A KEGG organism pathway
Organism: Natronosalvus halobius (Prokaryotes > Archaea > Methanobacteriota > Natronosalvus)
Derived from the reference map by orthology, which does not show that the pathway is active here.

Reactions:
- 5-Aminopentanoate <=> 5-Oxopentanoate. 5-Aminopentanoate + 2-Oxoglutarate <=> 5-Oxopentanoate + L-Glutamate (R02274, EC 2.6.1.48). Catalysed by 4-aminobutyrate aminotransferase / (S)-3-amino-2-methylpropionate transaminase / 5-aminovalerate transaminase: NGM15_17455.
- 5-Oxopentanoate <=> Glutarate. 5-Oxopentanoate + NAD+ + H2O <=> Glutarate + NADH + H+ (R02401, EC 1.2.1.20). Catalysed by succinate-semialdehyde dehydrogenase / glutarate-semialdehyde dehydrogenase: NGM15_15925.
- Glutaryl-CoA => Crotonoyl-CoA. Glutaryl-CoA + Electron-transferring flavoprotein <=> Crotonoyl-CoA + Reduced electron-transferring flavoprotein + CO2 (R02488, EC 1.3.8.6). Catalysed by glutaryl-CoA dehydrogenase: NGM15_09510, NGM15_17040.
- Acetoacetyl-CoA => Acetyl-CoA. 2 Acetyl-CoA <=> CoA + Acetoacetyl-CoA (R00238, EC 2.3.1.9). Catalysed by acetyl-CoA C-acetyltransferase: NGM15_01190, NGM15_01200, NGM15_01675, NGM15_04295, NGM15_17055.
- Enzyme N6-(dihydrolipoyl)lysine => Enzyme N6-(lipoyl)lysine. Enzyme N6-(dihydrolipoyl)lysine + NAD+ <=> Enzyme N6-(lipoyl)lysine + NADH + H+ (R07618, EC 1.8.1.4). Catalysed by dihydrolipoyl dehydrogenase: lpdA (NGM15_12610), lpdA (NGM15_17115).
- (S)-5-Amino-3-oxohexanoic acid => Acetoacetate + L-3-Aminobutyryl-CoA. (S)-5-Amino-3-oxohexanoic acid + Acetyl-CoA <=> L-3-Aminobutyryl-CoA + Acetoacetate (R10564, EC 2.3.1.247). Catalysed by 3-keto-5-aminohexanoate cleavage enzyme: NGM15_10810.
- 4-Trimethylammoniobutanal => 4-Trimethylammoniobutanoate. 4-Trimethylammoniobutanal + NAD+ + H2O <=> 4-Trimethylammoniobutanoate + NADH + H+ (R03283, EC 1.2.1.3). Catalysed by aldehyde dehydrogenase (NAD+): NGM15_04825, NGM15_08515.

This pathway is Lysine degradation - Natronosalvus halobius.
KEGG pathway halv00310
Class: Metabolism > Amino acid metabolism
